One subsystem of AGORA2 Sutterella wadsworthensis ERR1204055, a genome-scale metabolic model of Sutterella wadsworthensis ERR1204055, version 2.01: 10 reactions and 5 genes.

- 3-Ureidoisobutyrate + Water + 2 proton => D-3-Amino-isobutanoate + Carbon dioxide + Ammonium in the cytosol. Beta-Ureidopropionase (D-3-Amino-Isobutanoate Forming), encoded by ERR1204055.contigs.RAST.CDS.858. MetaNetX MNXR96346.
- cytosine + Water + proton => Ammonium + uracil in the cytosol. Cytosine Deaminase (EC 3.5.4.1), encoded by ERR1204055.contigs.RAST.CDS.536. Rhea 20608; KEGG R00974; MetaNetX MNXR96927.
- dUTP + Water => dUMP + proton + Diphosphate in the cytosol. DUTP Diphosphatase (EC 3.6.1.-, 3.6.1.23, 3.6.1.9), encoded by ERR1204055.contigs.RAST.CDS.313. Rhea 10251; KEGG R02100; MetaNetX MNXR97822.
- dUMP + Water => Deoxyuridine + hydrogenphosphate in the cytosol. 5-Nucleotidase (dUMP) (EC 3.1.3.5, 3.1.3.89), encoded by ERR1204055.contigs.RAST.CDS.2221 or ERR1204055.contigs.RAST.CDS.1096. Rhea 29358; KEGG R02102; MetaNetX MNXR102028.
- 5-Methylcytosine + Water + proton => Ammonium + Thymine in the cytosol. 5-Methylcytosine aminohydrolase (EC 3.5.4.1), encoded by ERR1204055.contigs.RAST.CDS.536. MetaNetX MNXR83288.
- Water + UMP => hydrogenphosphate + Uridine in the cytosol. 5-Nucleotidase (UMP) (EC 3.1.3.5), encoded by ERR1204055.contigs.RAST.CDS.2221. Rhea 29362; KEGG R00963; MetaNetX MNXR102032.
- dCMP + Water => Deoxycytidine + hydrogenphosphate in the cytosol. 5-Nucleotidase (dCMP) (EC 3.1.3.5, 3.1.3.89), encoded by ERR1204055.contigs.RAST.CDS.2221. Rhea 29366; KEGG R01664; MetaNetX MNXR102033.
- CMP + Water => Cytidine + hydrogenphosphate in the cytosol. 5-Nucleotidase (CMP) (EC 3.1.3.5, 3.1.3.91), encoded by ERR1204055.contigs.RAST.CDS.2221. Rhea 29370; KEGG R00511; MetaNetX MNXR102034.
- dTMP + Water => hydrogenphosphate + Thymidine in the cytosol. 5-Nucleotidase (dTMP) (EC 3.1.3.35, 3.1.3.5, 3.1.3.89), encoded by ERR1204055.contigs.RAST.CDS.2221. Rhea 11083; KEGG R01569; MetaNetX MNXR102035.
- N-carbamoyl-beta-alaninate + Water + 2 proton => beta-alanine + Carbon dioxide + Ammonium in the cytosol. B-Ureidopropionase (EC 3.5.1.6), encoded by ERR1204055.contigs.RAST.CDS.858. KEGG R00905; MetaNetX MNXR96347.

Subsystem: Pyrimidine catabolism